EMBL GEMs Alkaliflexus imshenetskii DSM 15055 Z 7010: Fatty Acid Metabolism
Organism: Alkaliflexus imshenetskii DSM 15055 Z 7010
4 reactions.
The model file names no subsystems; reactions are grouped by the subsystem or pathway that their identifiers have in BiGG, VMH, KEGG or MetaCyc, so a group may be only a fragment of its pathway.

1. FAO10
   ATP + 9 CoA + 7 FAD + 8 H2O + 8 NAD+ + Octadecenoate (n-C18:1) -> 9 Acetyl-CoA + AMP + 7 FADH2 + 8 H+ + 8 NADH + Diphosphate  (cytosol)

2. FAO11
   ATP + 8 CoA + 6 FAD + 7 H2O + Hexadecenoate (n-C16:1) + 7 NAD+ -> 8 Acetyl-CoA + AMP + 6 FADH2 + 7 H+ + 7 NADH + Diphosphate  (cytosol)

3. PLIPA1E160, EC 3.1.1.32
   H2O + Phosphatidylethanolamine (dihexadecanoyl, n-C16:0) -> 2-Acyl-sn-glycero-3-phosphoethanolamine (n-C16:0) + H+ + Hexadecanoate (n-C16:0)  (cytosol)

4. PLIPA1E180, EC 3.1.1.32
   H2O + Phosphatidylethanolamine (dioctadecanoyl, n-C18:0) -> 2-Acyl-sn-glycero-3-phosphoethanolamine (n-C18:0) + H+ + Octadecanoate (n-C18:0)  (cytosol)